Organism: Aquilegia coerulea
Source: PlantRegMap
Method: promoter scan with the factor's binding motif, no further support

Genes with the motif in their promoter (206):
Aqcoe0015s0004 Aqcoe1G010600 Aqcoe1G037200 Aqcoe1G045200 Aqcoe1G045400 Aqcoe1G061800 Aqcoe1G072300 Aqcoe1G080200 Aqcoe1G081200 Aqcoe1G086200 Aqcoe1G093400 Aqcoe1G093500 Aqcoe1G115100 Aqcoe1G120700 Aqcoe1G128600 Aqcoe1G133800 Aqcoe1G163100 Aqcoe1G179800 Aqcoe1G182300 Aqcoe1G204100 Aqcoe1G204200 Aqcoe1G239300 Aqcoe1G254500 Aqcoe1G287400 Aqcoe1G293300
Aqcoe1G310000 Aqcoe1G311400 Aqcoe1G322100 Aqcoe1G361900 Aqcoe1G369700 Aqcoe1G371800 Aqcoe1G396400 Aqcoe1G414000 Aqcoe1G424600 Aqcoe1G432400 Aqcoe1G432500 Aqcoe1G432700 Aqcoe1G450400 Aqcoe1G469400 Aqcoe1G476200 Aqcoe1G498000 Aqcoe2G010400 Aqcoe2G025100 Aqcoe2G025600 Aqcoe2G062900 Aqcoe2G064100 Aqcoe2G065200 Aqcoe2G086800 Aqcoe2G106600 Aqcoe2G121200
Aqcoe2G128800 Aqcoe2G135600 Aqcoe2G168300 Aqcoe2G191000 Aqcoe2G196100 Aqcoe2G219100 Aqcoe2G219300 Aqcoe2G240800 Aqcoe2G243500 Aqcoe2G246400 Aqcoe2G251000 Aqcoe2G263300 Aqcoe2G274300 Aqcoe2G274400 Aqcoe2G280400 Aqcoe2G283200 Aqcoe2G328000 Aqcoe2G331900 Aqcoe2G377000 Aqcoe2G397300 Aqcoe2G404300 Aqcoe2G418200 Aqcoe2G424200 Aqcoe2G431300 Aqcoe3G018100
Aqcoe3G030100 Aqcoe3G036800 Aqcoe3G037000 Aqcoe3G048600 Aqcoe3G057800 Aqcoe3G092000 Aqcoe3G095300 Aqcoe3G120800 Aqcoe3G148700 Aqcoe3G166900 Aqcoe3G186800 Aqcoe3G210000 Aqcoe3G243600 Aqcoe3G258700 Aqcoe3G265900 Aqcoe3G267400 Aqcoe3G282600 Aqcoe3G314000 Aqcoe3G328200 Aqcoe3G336100 Aqcoe3G346900 Aqcoe3G363400 Aqcoe3G365800 Aqcoe3G376900 Aqcoe3G378400
Aqcoe3G380300 Aqcoe3G390300 Aqcoe3G399500 Aqcoe3G413200 Aqcoe3G416500 Aqcoe4G001900 Aqcoe4G028500 Aqcoe4G038100 Aqcoe4G049500 Aqcoe4G112600 Aqcoe4G144400 Aqcoe4G144600 Aqcoe4G145000 Aqcoe4G175600 Aqcoe4G175700 Aqcoe4G207300 Aqcoe4G240000 Aqcoe4G240800 Aqcoe4G240900 Aqcoe4G268600 Aqcoe4G280700 Aqcoe4G296000 Aqcoe5G012800 Aqcoe5G027200 Aqcoe5G028800
Aqcoe5G032700 Aqcoe5G058200 Aqcoe5G073200 Aqcoe5G094000 Aqcoe5G094100 Aqcoe5G101500 Aqcoe5G112800 Aqcoe5G113200 Aqcoe5G116500 Aqcoe5G122100 Aqcoe5G136500 Aqcoe5G152400 Aqcoe5G156100 Aqcoe5G157300 Aqcoe5G162300 Aqcoe5G162400 Aqcoe5G180100 Aqcoe5G181800 Aqcoe5G190200 Aqcoe5G195000 Aqcoe5G206900 Aqcoe5G271400 Aqcoe5G277900 Aqcoe5G280600 Aqcoe5G280700
Aqcoe5G291500 Aqcoe5G300100 Aqcoe5G331100 Aqcoe5G331500 Aqcoe5G343100 Aqcoe5G376300 Aqcoe5G377000 Aqcoe5G377100 Aqcoe5G382200 Aqcoe5G400300 Aqcoe5G432600 Aqcoe6G044900 Aqcoe6G054200 Aqcoe6G056800 Aqcoe6G069600 Aqcoe6G078900 Aqcoe6G080500 Aqcoe6G084200 Aqcoe6G137800 Aqcoe6G141000 Aqcoe6G158000 Aqcoe6G183900 Aqcoe6G198600 Aqcoe6G224200 Aqcoe6G232000
Aqcoe6G232900 Aqcoe6G254600 Aqcoe6G272800 Aqcoe6G286600 Aqcoe6G298600 Aqcoe6G309100 Aqcoe6G325100 Aqcoe7G002000 Aqcoe7G019700 Aqcoe7G037300 Aqcoe7G044300 Aqcoe7G053000 Aqcoe7G060800 Aqcoe7G063800 Aqcoe7G063900 Aqcoe7G067700 Aqcoe7G078100 Aqcoe7G123800 Aqcoe7G139600 Aqcoe7G204100 Aqcoe7G250400 Aqcoe7G269800 Aqcoe7G281300 Aqcoe7G301300 Aqcoe7G321800
Aqcoe7G321900 Aqcoe7G391100 Aqcoe7G408200 Aqcoe7G408300 Aqcoe7G409500 Aqcoe7G428400

Regulon: Aqcoe3G345900 targets
